One subsystem of Chlorella Ohadii GEM (fayazsoleymani/c_ohadii_GEM), a genome-scale metabolic model of Chlorella ohadii: 5 reactions and 12 genes.

1. dTDP kinase, EC 2.7.4.6
   dTDP + ATP -> dTTP + ADP  (cytoplasm)
   Genes: (KAI7844367.1 and KAI7845218.1 and KAI7845554.1) or KAI7839914.1 or KAI7840054.1

2. CDP reductase, EC 1.17.4.1
   CDP + Red-Thioredoxin -> dCDP + Ox-Thioredoxin + H2O  (cytoplasm)
   Genes: KAI7841796.1 or KAI7836306.1 or KAI7846232.1 or KAI7846233.1

3. dCDP kinase, EC 2.7.4.6
   dCDP + ATP -> ADP + dCTP  (cytoplasm)
   Genes: (KAI7844367.1 and KAI7845218.1 and KAI7845554.1) or KAI7839914.1 or KAI7840054.1

4. dCMP deaminase;deoxycytidylate deaminase, EC 3.5.4.12
   H2O + H+ + dCMP -> ammonium + dUMP  (cytoplasm)
   Genes: KAI7837932.1

5. thymidylate synthase;5,10-methylenetetrahydrofolate:dUMP C-methyltransferase;dTMP synthase, EC 2.1.1.45
   dUMP + METHYLENE-THF-GLU-N -> DIHYDROFOLATE-GLU-N + dTMP  (cytoplasm)
   Genes: KAI7835631.1 or KAI7835628.1

Genes: KAI7844367.1, KAI7845218.1, KAI7845554.1, KAI7839914.1, KAI7840054.1, KAI7835631.1, KAI7835628.1, KAI7841796.1, KAI7836306.1, KAI7846232.1, KAI7846233.1, KAI7837932.1

Subsystem: pyrimidine deoxyribonucleotides biosynthesis from CTP